Organism: Lactuca sativa
Source: LettuceCyc enzyme list, placed on PMN pathways by enzyme name (computationally predicted pathway/genome database)

Reaction steps:
1. pyruvate + L-glutamate <=> L-alanine + 2-oxoglutarate (EC 2.6.1.2)
   no enzyme is linked to this step in the database
   follows step 3
2. L-alanine => L-alanine [out]
   no enzyme is linked to this step in the database
3. 2-oxoglutarate + L-alanine <=> L-glutamate + pyruvate (EC 2.6.1.2)
   no enzyme is linked to this step in the database
   follows step 1
4. pyruvate + phosphate + ATP <=> H+ + phosphoenolpyruvate + AMP + diphosphate (EC 2.7.9.1)
   enzyme: pyruvate phosphate dikinase, encoded by LSAT_1_V5_GN_5_51481, LSAT_1_V5_GN_5_51501, LSAT_1_V5_GN_7_63140, LSAT_1_V5_GN_2_81921
5. phosphoenolpyruvate => phosphoenolpyruvate [out]
   no enzyme is linked to this step in the database
6. phosphoenolpyruvate + hydrogen carbonate => phosphate + oxaloacetate (EC 4.1.1.31)
   enzyme: phosphoenolpyruvate carboxylase, encoded by LSAT_1_V5_GN_7_103521, LSAT_1_V5_GN_9_100240, LSAT_1_V5_GN_7_66900, LSAT_1_V5_GN_3_78841, LSAT_1_V5_GN_8_141241, LSAT_1_V5_GN_8_38141
   follows step 4
7. oxaloacetate + L-glutamate <=> L-aspartate + 2-oxoglutarate (EC 2.6.1.1)
   enzyme: aspartate transaminase, encoded by LSAT_1_V5_GN_5_33281, LSAT_1_V5_GN_5_103541, LSAT_1_V5_GN_4_26660, LSAT_1_V5_GN_6_18741, LSAT_1_V5_GN_4_141381, LSAT_1_V5_GN_9_82681, LSAT_1_V5_GN_2_111381, LSAT_1_V5_GN_4_141440
   follows step 9
8. L-aspartate => L-aspartate [out]
   no enzyme is linked to this step in the database
9. L-aspartate + 2-oxoglutarate <=> L-glutamate + oxaloacetate (EC 2.6.1.1)
   no enzyme is linked to this step in the database
   follows step 7
10. H+ + NADPH + oxaloacetate <=> (S)-malate + NADP+ (EC 1.1.1.82)
   enzyme: malate dehydrogenase (NADP), encoded by LSAT_1_V5_GN_5_32561, LSAT_1_V5_GN_6_22920, LSAT_1_V5_GN_1_71901, LSAT_1_V5_GN_1_36941, LSAT_1_V5_GN_8_103161, LSAT_1_V5_GN_9_60921, LSAT_1_V5_GN_8_17481, LSAT_1_V5_GN_4_99780, LSAT_1_V5_GN_8_96880
   follows step 6
11. (S)-malate => (S)-malate [out]
   no enzyme is linked to this step in the database
12. (S)-malate + NADP+ => pyruvate + CO2 + NADPH (EC 1.1.1.40)
   enzyme: malate dehydrogenase, encoded by LSAT_1_V5_GN_4_108821, LSAT_1_V5_GN_5_127301, LSAT_1_V5_GN_5_32561, LSAT_1_V5_GN_6_22920, LSAT_1_V5_GN_7_11641, LSAT_1_V5_GN_3_85260, LSAT_1_V5_GN_1_71901, LSAT_1_V5_GN_3_2040, LSAT_1_V5_GN_1_36941, LSAT_1_V5_GN_3_120581, LSAT_1_V5_GN_3_136701, LSAT_1_V5_GN_8_103161, LSAT_1_V5_GN_9_60921, LSAT_1_V5_GN_8_107540, LSAT_1_V5_GN_8_17481, LSAT_1_V5_GN_9_114521, LSAT_1_V5_GN_4_99780, LSAT_1_V5_GN_9_45660, LSAT_1_V5_GN_8_96880, LSAT_1_V5_GN_4_43761
   follows step 10
13. oxaloacetate + ATP <=> CO2 + phosphoenolpyruvate + ADP (EC 4.1.1.49)
   enzyme: phosphoenolpyruvate carboxykinase (ATP), encoded by LSAT_1_V5_GN_2_82001, LSAT_1_V5_GN_4_94021, LSAT_1_V5_GN_0_401, LSAT_1_V5_GN_6_106641, LSAT_1_V5_GN_8_108920, LSAT_1_V5_GN_2_107961
   follows step 9, 6
14. CO2 + H2O <=> hydrogen carbonate + H+ (EC 4.2.1.1)
   enzyme: carbonic anhydrase, encoded by LSAT_1_V5_GN_4_5700, LSAT_1_V5_GN_4_182521, LSAT_1_V5_GN_0_19321, LSAT_1_V5_GN_9_115681, LSAT_1_V5_GN_1_63880, LSAT_1_V5_GN_1_51421, LSAT_1_V5_GN_1_51381, LSAT_1_V5_GN_1_63840, LSAT_1_V5_GN_3_48361, LSAT_1_V5_GN_1_51401, LSAT_1_V5_GN_1_63920, LSAT_1_V5_GN_4_75300, LSAT_1_V5_GN_8_77340, LSAT_1_V5_GN_8_82241
   follows step 12

Genes (58): LSAT_1_V5_GN_5_51481, LSAT_1_V5_GN_5_51501, LSAT_1_V5_GN_7_63140, LSAT_1_V5_GN_2_81921, LSAT_1_V5_GN_7_103521, LSAT_1_V5_GN_9_100240, LSAT_1_V5_GN_7_66900, LSAT_1_V5_GN_3_78841, LSAT_1_V5_GN_8_141241, LSAT_1_V5_GN_8_38141, LSAT_1_V5_GN_5_33281, LSAT_1_V5_GN_5_103541, LSAT_1_V5_GN_4_26660, LSAT_1_V5_GN_6_18741, LSAT_1_V5_GN_4_141381, LSAT_1_V5_GN_9_82681, LSAT_1_V5_GN_2_111381, LSAT_1_V5_GN_4_141440, LSAT_1_V5_GN_5_32561, LSAT_1_V5_GN_6_22920, LSAT_1_V5_GN_1_71901, LSAT_1_V5_GN_1_36941, LSAT_1_V5_GN_8_103161, LSAT_1_V5_GN_9_60921, LSAT_1_V5_GN_8_17481, LSAT_1_V5_GN_4_99780, LSAT_1_V5_GN_8_96880, LSAT_1_V5_GN_4_108821, LSAT_1_V5_GN_5_127301, LSAT_1_V5_GN_7_11641, LSAT_1_V5_GN_3_85260, LSAT_1_V5_GN_3_2040, LSAT_1_V5_GN_3_120581, LSAT_1_V5_GN_3_136701, LSAT_1_V5_GN_8_107540, LSAT_1_V5_GN_9_114521, LSAT_1_V5_GN_9_45660, LSAT_1_V5_GN_4_43761, LSAT_1_V5_GN_2_82001, LSAT_1_V5_GN_4_94021, LSAT_1_V5_GN_0_401, LSAT_1_V5_GN_6_106641, LSAT_1_V5_GN_8_108920, LSAT_1_V5_GN_2_107961, LSAT_1_V5_GN_4_5700, LSAT_1_V5_GN_4_182521, LSAT_1_V5_GN_0_19321, LSAT_1_V5_GN_9_115681, LSAT_1_V5_GN_1_63880, LSAT_1_V5_GN_1_51421, LSAT_1_V5_GN_1_51381, LSAT_1_V5_GN_1_63840, LSAT_1_V5_GN_3_48361, LSAT_1_V5_GN_1_51401, LSAT_1_V5_GN_1_63920, LSAT_1_V5_GN_4_75300, LSAT_1_V5_GN_8_77340, LSAT_1_V5_GN_8_82241

Pathway name: C4 photosynthetic carbon assimilation cycle, PEPCK type

Identifier: PWY-7117
Synonyms: C4 photosynthesis, PEPCK type
Pathway class: Photosynthesis
Expected taxonomic range: Magnoliopsida; Poaceae
Expected taxonomic range: Poaceae
References: PMID 17337522, 8215437, 20188622

Summary (from the reference record of this pathway):
RUBISCO (ribulose bisphosphate carboxylase/oxygenase) has both carboxylase (photosynthetic CO2 fixation) and oxygenase (photorespiration) activities. The carboxylase activity requires high CO2/O2 ratio to fix CO2, whereas the oxygenase activity acts at a decreased CO2/O2 ratio. At the time when RUBISCO first evolved, atmospheric CO2 concentration was very high and favored its carboxylase activity. However, later in evolution, atmospheric O2 began to rise and RUBISCO's oxygenase activity increased while carboxylase activity decreased. At current CO2 levels, photorespiration can reduce photosynthesis by more than 40%. C4 plants have evolved to respond to lowered CO2 level. The C4 photosynthetic carbon assimilation cycle depends on a specific Kranz anatomy to transport CO2 from the mesophyll cells to bundle sheath cells via C4 acids. Once inside the bundle sheath cells, CO2 is released from the C4 acids and thus generates a much higher concentration of CO2 to achieve a suppression of photorespiration and maximization of photosynthesis. There are at least three variations of the C4 photosynthetic carbon assimilation cycle in plants, namely the NADP-ME, NAD-ME, or PEPCK type. The major difference between the NADP- and NAD-ME types is the cosubstrate (NADP v.s. NAD) used by the malic enzyme that releases CO2 from malate. The PEPCK type employs a phosphoenolpyruvate carboxykinase to release CO2 from the C4 acid oxaloacetate (OAA). Depicted here is the PEPCK (phosphoenolpyruvate carboxykinase) variant. Note that the pathway spans two cell types, mesophyll and bundle sheath. The initial CO2 fixation occurs in the mesophyll cells in the form of OAA which is subsequently converted to aspartate. Aspartate enters the bundle sheath cells and is converted to back to OAA. Inside the bundle sheathe cells CO2 is released from OAA by PEPCK. Pyruvate reenters the mesophyll cells and replenishes phosphoenolpyruvate. While not all OAAs initially formed in the mesophyll cells following carbon fixation are converted to aspartate. Some are converted to malate. Malate enters the bundle sheath cells and releases CO2 by a malic enzyme, similar to the NAD-ME C4 pathway. The major reason for a NAD-ME portion of C4 pathway in the PEPCK type is to provide NADH in the bundle sheath cells [PMID 20188622]. NADH can be used for the production of ATP that is required to drive the PEPCK reaction.
